adenosine deoxyribonucleotides de novo biosynthesis II

Organism: Streptococcus thermophilus CBC-S77
Source: Streptococcus_thermophilus_CBC_S77_PGDB PathoLogic 1.0 (computationally predicted pathway/genome database)

Reactions in order:
1. ADP + a reduced thioredoxin => dADP + an oxidized thioredoxin + H2O (EC 1.17.4.1; ADPREDUCT-RXN)
   enzyme: Ribonucleoside-diphosphate reductase subunit alpha 1, encoded by nrdE1 (NDNNOAAD_00734)
2. ADP + a reduced NrdH glutaredoxin-like protein => dADP + an oxidized NrdH glutaredoxin-like protein + H2O (EC 1.17.4.1; RXN0-747)
   enzyme: Ribonucleoside-diphosphate reductase subunit alpha 1, encoded by nrdE1 (NDNNOAAD_00734)
3. ATP + dADP => ADP + dATP (EC 2.7.4.6; DADPKIN-RXN)
   enzyme: Nucleoside diphosphate kinase, encoded by ndk (NDNNOAAD_00910)
   follows step 1
4. formate + ATP + H+ => CO2 + dATP + H2O (EC 1.1.98.6; RXN0-745)
   enzyme: Anaerobic ribonucleoside-triphosphate reductase, encoded by nrdD_2 (NDNNOAAD_01506), nrdD_1 (NDNNOAAD_01173)

Genes (4): nrdE1, ndk, nrdD_2, nrdD_1

Identifier: PWY-7220
Pathway class: Adenosine Deoxyribonucleotide De Novo Biosynthesis
Part of: superpathway of adenosine nucleotides de novo biosynthesis II
Linked pathways: ADP -> adenosine ribonucleotides de novo biosynthesis; ATP -> ATP biosynthesis
Evidence: computational
